A KEGG organism pathway
Organism: Methylacidiphilum kamchatkense (Prokaryotes > Bacteria > Verrucomicrobiota > Methylacidiphilum)
Projected from a reference pathway through KEGG orthologs, so not all of it need apply to this organism.

Reaction sequence 1
1. beta-D-Glucose 6-phosphate => D-Glucono-1,5-lactone 6-phosphate. beta-D-Glucose 6-phosphate + NADP+ <=> D-Glucono-1,5-lactone 6-phosphate + NADPH + H+ (R02736, EC 1.1.1.363, 1.1.1.49). Catalysed by glucose-6-phosphate 1-dehydrogenase: kam1_1505, kam1_1886. Alternatively: beta-D-Glucose 6-phosphate + NAD+ <=> D-Glucono-1,5-lactone 6-phosphate + NADH + H+ (R10907, EC 1.1.1.363). Catalysed by glucose-6-phosphate 1-dehydrogenase: kam1_1505, kam1_1886.
2. D-Glucono-1,5-lactone 6-phosphate => 6-Phospho-D-gluconate. D-Glucono-1,5-lactone 6-phosphate + H2O <=> 6-Phospho-D-gluconate (R02035, EC 3.1.1.31). Catalysed by 6-phosphogluconolactonase: kam1_1504.
3. 6-Phospho-D-gluconate => D-Ribulose 5-phosphate. 6-Phospho-D-gluconate + NADP+ <=> D-Ribulose 5-phosphate + CO2 + NADPH + H+ (R01528, EC 1.1.1.44). Catalysed by 6-phosphogluconate dehydrogenase: kam1_1946. Alternatively: 6-Phospho-D-gluconate + NAD+ <=> D-Ribulose 5-phosphate + CO2 + NADH + H+ (R10221, EC 1.1.1.343). Catalysed by 6-phosphogluconate dehydrogenase: kam1_1946.
4. D-Ribulose 5-phosphate <=> D-Xylulose 5-phosphate (R01529, EC 5.1.3.1). Catalysed by ribulose-phosphate 3-epimerase: kam1_496, kam1_673.
5. From the product of step 3: D-Ribulose 5-phosphate <=> D-Ribose 5-phosphate. D-Ribose 5-phosphate <=> D-Ribulose 5-phosphate (R01056, EC 5.3.1.6). Catalysed by ribose 5-phosphate isomerase B: rpiB (kam1_1947).
6. D-Ribose 5-phosphate + D-Xylulose 5-phosphate <=> Sedoheptulose 7-phosphate + D-Glyceraldehyde 3-phosphate. Sedoheptulose 7-phosphate + D-Glyceraldehyde 3-phosphate <=> D-Ribose 5-phosphate + D-Xylulose 5-phosphate (R01641, EC 2.2.1.1). Catalysed by transketolase: kam1_1251.
7. Sedoheptulose 7-phosphate + D-Glyceraldehyde 3-phosphate <=> D-Erythrose 4-phosphate + D-Fructose 6-phosphate (R08575, EC 2.2.1.2). Catalysed by transaldolase: kam1_1124, kam1_1256.
8. D-Erythrose 4-phosphate + D-Xylulose 5-phosphate <=> D-Fructose 6-phosphate + D-Glyceraldehyde 3-phosphate. D-Fructose 6-phosphate + D-Glyceraldehyde 3-phosphate <=> D-Erythrose 4-phosphate + D-Xylulose 5-phosphate (R01067, EC 2.2.1.1). Catalysed by transketolase: kam1_1251.
9. D-Fructose 6-phosphate <=> alpha-D-Glucose 6-phosphate. alpha-D-Glucose 6-phosphate <=> D-Fructose 6-phosphate (R13199, EC 5.3.1.9). Catalysed by glucose-6-phosphate isomerase: kam1_1033.
10. alpha-D-Glucose 6-phosphate <=> beta-D-Glucose 6-phosphate (R02739, EC 5.3.1.9). Catalysed by glucose-6-phosphate isomerase: kam1_1033.

Reaction sequence 2 (genes listed for only part of it)
1. D-Ribulose 5-phosphate + Formaldehyde <=> D-arabino-Hex-3-ulose 6-phosphate. Reaction R05338. No gene is listed for this step.
2. D-arabino-Hex-3-ulose 6-phosphate <=> D-Fructose 6-phosphate. Reaction R05339. No gene is listed for this step.
3. D-Fructose 6-phosphate => D-Fructose 1,6-bisphosphate. ATP + D-Fructose 6-phosphate <=> ADP + D-Fructose 1,6-bisphosphate (R00756, EC 2.7.1.11). Catalysed by ATP-dependent phosphofructokinase / diphosphate-dependent phosphofructokinase: kam1_204.
4. D-Fructose 1,6-bisphosphate <=> D-Glyceraldehyde 3-phosphate. D-Fructose 1,6-bisphosphate <=> Glycerone phosphate + D-Glyceraldehyde 3-phosphate (R01068, EC 4.1.2.13). Catalysed by fructose-bisphosphate aldolase, class II: fbaA2 (kam1_1872); fructose-bisphosphate aldolase / 6-deoxy-5-ketofructose 1-phosphate synthase: kam1_189.

Further reactions
  D-Ribose 5-phosphate <=> 5-Phospho-alpha-D-ribose 1-diphosphate. ATP + D-Ribose 5-phosphate <=> AMP + 5-Phospho-alpha-D-ribose 1-diphosphate (R01049, EC 2.7.6.1). Catalysed by ribose-phosphate pyrophosphokinase: prsA (kam1_779).
  D-Xylulose 5-phosphate => D-Glyceraldehyde 3-phosphate. D-Xylulose 5-phosphate + Orthophosphate <=> Acetyl phosphate + D-Glyceraldehyde 3-phosphate + H2O (R01621, EC 4.1.2.9). Catalysed by xylulose-5-phosphate/fructose-6-phosphate phosphoketolase: kam1_937.
  D-Fructose 6-phosphate <=> D-Fructose 1,6-bisphosphate. Diphosphate + D-Fructose 6-phosphate <=> Orthophosphate + D-Fructose 1,6-bisphosphate (R00764, EC 2.7.1.90). Catalysed by ATP-dependent phosphofructokinase / diphosphate-dependent phosphofructokinase: kam1_204.
  D-Fructose 1,6-bisphosphate => D-Fructose 6-phosphate. D-Fructose 1,6-bisphosphate + H2O <=> D-Fructose 6-phosphate + Orthophosphate (R00762, EC 3.1.3.11). Catalysed by fructose-1,6-bisphosphatase I / sedoheptulose-1,7-bisphosphatase: kam1_1720; fructose-1,6-bisphosphatase II: glpX (kam1_1377).
  alpha-D-Glucose 6-phosphate <=> beta-D-Fructose 6-phosphate (R02740, EC 5.3.1.9). Catalysed by glucose-6-phosphate isomerase: kam1_1033.
  D-Ribose <=> D-Ribose 5-phosphate. ATP + D-Ribose <=> ADP + D-Ribose 5-phosphate (R01051, EC 2.7.1.15). Catalysed by ribokinase: kam1_1089.
  alpha-D-Ribose 1-phosphate <=> D-Ribose 5-phosphate (R01057, EC 5.4.2.2). Catalysed by phosphoglucomutase: kam1_185.
  2-Deoxy-D-ribose 5-phosphate <=> D-Glyceraldehyde 3-phosphate. 2-Deoxy-D-ribose 5-phosphate <=> D-Glyceraldehyde 3-phosphate + Acetaldehyde (R01066, EC 4.1.2.4). Catalysed by deoxyribose-phosphate aldolase: kam1_488.
  Deoxyribose <=> 2-Deoxy-D-ribose 5-phosphate. 2-Deoxy-D-ribose 5-phosphate + ADP <=> Deoxyribose + ATP (R02750, EC 2.7.1.15). Catalysed by ribokinase: kam1_1089.

This pathway is Pentose phosphate pathway - Methylacidiphilum kamchatkense.
KEGG pathway mkc00030
Class: Metabolism > Carbohydrate metabolism

Modules complete in this genome
  Pentose phosphate pathway (Pentose phosphate cycle) (M00004)
  PRPP biosynthesis, ribose-5P => PRPP (M00005)
  Pentose phosphate pathway, oxidative phase, glucose-6P => ribulose-5P (M00006)
  Pentose phosphate pathway, non-oxidative phase, fructose-6P => ribose-5P (M00007)
